Purine nucleoside salvage in Cecembia lonarensis LW9

Class: Purine metabolism. Proteins placed by automatic annotation (unreviewed entries).

Other members. Genes: punA_1 (B879_00351, K1L3N3), punA_2 (B879_00352, K1L8Q3)
